Exopolysaccharide biosynthesis - Devosia rhizosphaerae
KEGG pathway dri00543
Organism: Devosia rhizosphaerae (Prokaryotes > Bacteria > Alphaproteobacteria > Devosia)
Derived from the reference map by orthology, which does not show that the pathway is active here.
Only part of this genome's gene assignments is listed here.
Class: Metabolism > Glycan biosynthesis and metabolism

Extracellular polysaccharides or exopolysaccharides (EPS) are diverse macromolecules synthesized by microorganisms and secreted into the surrounding environment. Major parts of biofilms for bacterial communities are formed by exopolysaccharides, such as colonic acid, alginate, Psl polysaccharide, poly-N-acetyl-glucosamine and vibrio polysaccharide. Other examples of EPSs include amylovoran and stewartan in plant-pathogenic bacteria, as well as industrially used xanthan.

Genes:
  cysE (QOV41_08280): serine O-acetyltransferase [K00640; EC 2.3.1.30]
